L-alanine degradation via transaminase pathway in Fonsecaea pedrosoi CBS 271.37

Class: Amino-acid degradation. Proteins placed by automatic annotation (unreviewed entries).

Other members. Genes: Z517_08226 (A0A0D2DL55)
